Phytohormone action > auxin > biosynthesis > indole-3-acetamide (IAM) pathway > indole-3-acetamide hydrolase
Acer truncatum, MapMan bin assignment (PLAZA 5.0)

Identifier: 11.2.1.2.1
Parent bin: Phytohormone action > auxin > biosynthesis > indole-3-acetamide (IAM) pathway

Genes assigned to this bin (1):
- Atru.chr2.445
